1944635.3 (emmamglass/ProbioticsAndWomensHealth): Vitamin B6 metabolism
Organism: Sutterella seckii
9 reactions and 11 genes.
The model file names no subsystems; reactions are grouped by the subsystem or pathway that their identifiers have in BiGG, VMH, KEGG or MetaCyc, so a group may be only a fragment of its pathway.
The model names genes by KEGG entries, such as bth:BT_4458. These are probably homologs, not this organism's own genes.

- Pyridoxol + ATP <=> ADP + H+ + Pyridoxine phosphate in the cytosol. 2.7.1.35 (Plastidal) (EC 2.7.1.-), encoded by bth:BT_4458.
- PM + ATP <=> Pyridoxamine phosphate + ADP + H+ in the cytosol. 2.7.1.35 (Plastidal), encoded by bth:BT_4458.
- 4-(Phosphonooxy)-threonine + 2-Oxoglutarate <=> 2-Oxo-3-hydroxy-4-phosphobutanoate + L-Glutamate in the cytosol. O-Phospho-4-hydroxy-L-threonine:2-oxoglutarate aminotransferase (EC 2.6.1.52), encoded by sutk:FG381_06405.
- NAD + 4-(Phosphonooxy)-threonine <=> 2-Amino-3-oxo-4-phosphonooxybutyrate + NADH + H+ in the cytosol. NAD-dependent threonine 4-phosphate dehydrogenase (EC 1.1.1.262), encoded by sutk:FG381_07065 or rhj:HZY79_12550.
- H+ + 2-Amino-3-oxo-4-phosphonooxybutyrate => CO2 + 3-Amino-2-oxopropyl phosphate in the cytosol. rxn05116, encoded by sutk:FG381_07065 or rhj:HZY79_12550.
- 3-Amino-2-oxopropyl phosphate + 1-deoxy-D-xylulose5-phosphate => Phosphate + Pyridoxine phosphate + 2 H2O + H+ in the cytosol. pyridoxine 5'-phosphate synthase (EC 2.6.99.2), encoded by sutk:FG381_05305 or ctt:CtCNB1_0984.
- NADP + Pyridoxol <=> NADPH + H+ + Pyridoxal in the cytosol. PYRIDOXINE-4-DEHYDROGENASE-RXN (EC 1.1.1.65), encoded by srr:SerAS9_3885 or bur:Bcep18194_B2855.
- Pyridoxal + ATP <=> Pyridoxal phosphate + ADP + H+ in the cytosol. Rxnbwi-11.D (EC 2.7.1.35), encoded by bth:BT_4458.
- H2O + 4-(Phosphonooxy)-threonine => 4-Hydroxy-L-threonine + Phosphate in the cytosol. O-Phospho-4-hydroxy-L-threonine phospho-lyase (adding water) (EC 4.2.3.1), encoded by sutk:FG381_05525 or sutk:FG381_00650 or sutk:FG381_01980.

Genes: sutk:FG381_05305, ctt:CtCNB1_0984, bth:BT_4458, sutk:FG381_06405, sutk:FG381_07065, rhj:HZY79_12550, srr:SerAS9_3885, bur:Bcep18194_B2855, sutk:FG381_05525, sutk:FG381_00650, sutk:FG381_01980